MapMan bin: Photosynthesis > photophosphorylation > cyclic electron flow
Species: Pisum sativum
Database: MapMan bin assignment (PLAZA 5.0)
Identifier: 1.1.6
Parent bin: Photosynthesis > photophosphorylation
Child terms with annotated genes: Photosynthesis > photophosphorylation > cyclic electron flow > PGR5-PGRL1 complex (4)

Photosynthesis > photophosphorylation > cyclic electron flow > PGR5-PGRL1 complex (4):
Psat2g180880, Psat4g068320, Psat6g106280, Psat6g136800
